A KEGG organism pathway
Organism: Hahella sp. KA22 (Prokaryotes > Bacteria > other Gammaproteobacteria > Hahella)
The steps and any description are KEGG's general ones. This genome's genes are matched to them by orthology.
Only part of this genome's gene assignments is listed here.

Genes
  ENC22_20400: 16S ribosomal RNA [K01977]
  ENC22_26875: 50S ribosomal protein L10 [K02864]
  rplK (ENC22_26885): large subunit ribosomal protein L11 [K02867]
  ENC22_26780: 50S ribosomal protein L14 [K02874]
  rplU (ENC22_25565): large subunit ribosomal protein L21 [K02888]
  ENC22_04235: 50S ribosomal protein L28 [K02902]
  rpmG (ENC22_04230): large subunit ribosomal protein L33 [K02913]
  ENC22_26770: 50S ribosomal protein L5 [K02931]
  ENC22_26870: 50S ribosomal protein L7/L12 [K02935]
  ENC22_21870: 30S ribosomal protein S16 [K02959]
  rpsR (ENC22_22150): small subunit ribosomal protein S18 [K02963]
  ENC22_26810: 30S ribosomal protein S19 [K02965]
  rpsB (ENC22_06795): small subunit ribosomal protein S2 [K02967]
  ENC22_04460: 30S ribosomal protein S9 [K02996]

The pathway described above: Ribosome - Hahella sp. KA22
KEGG pathway hahe03010
Class: Genetic Information Processing > Translation
